Organism: Capsicum annuum
Source: MapMan bin assignment (PLAZA 5.0)

Genes assigned to this bin (3):
- CAN.G101.22
- CAN.G65.111
- CAN.G758.13

MapMan bin: Protein translocation > mitochondrion > inner mitochondrion membrane TIM22 insertion system > component Tim8
Identifier: 23.2.4.2
Parent bin: Protein translocation > mitochondrion > inner mitochondrion membrane TIM22 insertion system
